EMBL GEMs Anaeroarcus burkinensis DSM 6283: genome-scale metabolic model of Anaeroarcus burkinensis DSM 6283
Built automatically with CarveMe from the RefSeq genome (Machado et al. 2018, PMID 30192979).

The model has 1669 reactions, 1187 metabolites and 785 genes. Metabolites by compartment: cytosol 820, periplasm 199, extracellular space 168.
The model file names no subsystems; reactions are grouped by the subsystem or pathway that their identifiers have in BiGG, VMH, KEGG or MetaCyc, so a group may be only a fragment of its pathway.

Subsystems (reactions, genes):
- Exchange and demand reactions: 169, 0
- Transport, Inner Membrane: 136, 57
- Cofactor and Prosthetic Group Biosynthesis: 119, 94
- Cell Envelope Biosynthesis: 113, 39
- Glycerophospholipid metabolism: 111, 12
- Alternate Carbon Metabolism: 87, 93
- Nucleotide Salvage Pathway: 87, 54
- Transport, Outer Membrane Porin: 76, 1
- Transport: 74, 84
- Lipopolysaccharide Biosynthesis / Recycling: 50, 27
- Transport, extracellular: 46, 36
- Arginine and proline metabolism: 33, 32
- Membrane Lipid Metabolism: 33, 8
- Inorganic Ion Transport and Metabolism: 25, 12
- Purine and Pyrimidine Biosynthesis: 23, 23
- Reactions with no subsystem: 23, 22
- Murein Recycling: 22, 12
- Tyrosine, Tryptophan, and Phenylalanine Metabolism: 22, 40
- Oxidative Phosphorylation: 21, 22
- Glycolysis / Gluconeogenesis: 21, 26
- Transport, Outer Membrane: 19, 4
- Methionine Metabolism: 19, 16
- Valine, leucine, and isoleucine metabolism: 18, 14
- Amino acids and related molecules: 13, 12
- Threonine and Lysine Metabolism: 13, 21
- Folate Metabolism: 12, 10
- Pentose phosphate pathway: 12, 12
- Vitamins and Cofactor Biosynthesis: 11, 8
- Cysteine Metabolism: 11, 13
- Aromatic Compound degradation: 11, 1
- Histidine metabolism: 10, 13
- Murein Biosynthesis: 9, 5
- Carbohydrates and related molecules: 9, 8
- Glycine and Serine Metabolism: 9, 13
- Pyruvate metabolism: 8, 12
- Amino Acid Metabolism: 8, 9
- Citric Acid Cycle: 7, 13
- Alanine and Aspartate Metabolism: 6, 12
- Nitrogen metabolism: 6, 6
- Methylglyoxal Metabolism: 6, 9
- Energy Metabolism: 6, 6
- Central Metabolism: 5, 13
- Lipids: 5, 1
- Anaplerotic Reactions: 5, 5
- NAD Metabolism: 5, 4
- Sulfur metabolism: 5, 4
- PHAs Metabolism: 4, 0
- Nucleotide Metabolism: 4, 4
- Glycerolipid metabolism: 4, 7
- Glutamate metabolism: 4, 4
- 1 2 Propanediol Catabolism: 3, 1
- Glycolysis: 3, 2
- Tyrosine metabolism: 3, 1
- Fatty Acid Degradation: 3, 3
- Riboflavin metabolism: 3, 3
- Purine metabolism: 3, 1
- Butanoate metabolism: 3, 4
- 4 hydroxyphenylacetate catabolism: 3, 3
- Membrane bioenergetics: 3, 4
- Pyrimidine metabolism: 3, 3
- Folate biosynthesis: 3, 2
- Valine, leucine and isoleucine degradation: 3, 1
- Fatty acid activation: 3, 2
- Phosphate and sulfur: 3, 0
- Putative Transporters: 3, 3
- Glyoxylate and dicarboxylate metabolism: 3, 4
- Glyoxylate Metabolism: 3, 2
- TCA cycle: 3, 7
- Aromatic Acid Breakdown: 2, 2
- Redox Metabolism: 2, 1
- Tryptophan metabolism: 2, 6
- ATP-driven transport: 2, 8
- Other Amino Acid Metabolism: 2, 2
- Fatty Acid Metabolism: 2, 0
- Polyprenyl Metabolism: 2, 1
- Fructose and mannose metabolism: 2, 2
- Photosynthesis: 2, 1
- Glycine, serine, alanine, and threonine metabolism: 2, 2
- Biomass and maintenance functions: 2, 3
- Gluconeogenesis: 2, 1
- Respiration: 2, 2
- Nucleotides and nucleic acids: 2, 1
- Aminosugars metabolism: 1, 1
- Carbohydrate Metabolism: 1, 1
- Vitamins & Cofactor Biosynthesis: 1, 1
- Alternate Carbon, Butanediol Metabolism: 1, 0
- Nucleotides: 1, 1
- Stickland Reaction: 1, 1
- Phenylalanine, tyrosine and tryptophan biosynthesis: 1, 2
- Alternate Carbon and Nitrogen source, Amines and Polyamines Metabolism: 1, 0
- Other function: 1, 1
- Secondary transporters: 1, 1
- Pyrimidine catabolism: 1, 1
- Respiratory chain: 1, 0
- Galactose metabolism: 1, 1
- Glutathione metabolism: 1, 1
- Nitrite metabolism: 1, 1
- Terpenoid backbone biosynthesis: 1, 1
- Anaplerotic Pathway: 1, 3
- Glycine, serine and threonine metabolism: 1, 2
- Starch and sucrose metabolism: 1, 1
- Nitrate Reduction Pathway: 1, 0
- Photorespiration/Glyoxylate Degredation: 1, 1
- Vitamin B6 metabolism: 1, 1
- Raffinose Metabolism: 1, 1
- Pentose and glucuronate interconversions: 1, 0
- Glycogen and sucrose metabolism: 1, 0
- Alanine, aspartate and glutamate metabolism: 1, 0
- Oxidoreduction of electron transfer metabolites: 1, 1
- SUCC transport: 1, 1
- FUM transport: 1, 2
- Lipopolysaccharide biosynthesis: 1, 1
- Thiamine metabolism: 1, 0
- Aminosugar metabolism: 1, 1

Biomass reaction Biomass reaction: 0.000215957 10-Formyltetrahydrofolate + 0.497466 L-Alanine + 0.000215957 S-Adenosyl-L-methionine + 0.286451 L-Arginine + 0.233442 L-Asparagine + 0.233442 L-Aspartate + 52.4155 ATP + 0.00504062 Calcium + 0.00504062 Chloride + 0.000557809 Coenzyme A + 9.68419e-05 Co2+ + 0.129292 CTP + 0.000686609 Cu2+ + 0.0886878 L-Cysteine + 0.0253397 DATP + 0.0261638 DCTP + 0.0261638 DGTP + 0.0253397 DTTP + 0.000215957 Flavin adenine dinucleotide oxidized + 0.00650293 Fe2+ + 0.00756142 Fe3+ + 0.254849 L-Glutamine + 0.254849 L-Glutamate + 0.59329 Glycine + 0.208303 GTP + 47.0666 H2O + 0.0917461 L-Histidine + 0.281354 L-Isoleucine + 0.189029 Potassium + 0.436303 L-Leucine + 0.332324 L-Lysine + 0.148832 L-Methionine + 0.00840103 Magnesium + 0.000215957 5,10-Methylenetetrahydrofolate + 0.000669178 Mn2+ + 9.68419e-05 Menaquinol 8 + 0.00177318 Nicotinamide adenine dinucleotide + 0.000432883 Nicotinamide adenine dinucleotide phosphate + 0.179414 L-Phenylalanine + 0.214074 L-Proline + 0.000215957 Pyridoxal 5'-phosphate + 0.000215957 Riboflavin + 0.208977 L-Serine + 0.004201 Sulfate + 0.000215957 5,6,7,8-Tetrahydrofolate + 0.000215957 Thiamine diphosphate + 0.245675 L-Threonine + 0.0550478 L-Tryptophan + 0.133541 L-Tyrosine + 0.0968419 Undecaprenyl-diphospho-N-acetylmuramoyl-(N-acetylglucosamine)-L-ala-D-glu-meso-2,6-diaminopimeloyl-D-ala-D-ala + 0.139553 UTP + 0.409798 L-Valine + 0.000330231 Zinc => 52.2462 ADP + 52.2462 H+ + 52.242 Phosphate + 0.749462 Diphosphate